# Galactose metabolism - Erwinia persicina
KEGG pathway epe00052
Organism: Erwinia persicina (Prokaryotes > Bacteria > Enterobacteria > Erwinia)
Derived from the reference map by orthology, which does not show that the pathway is active here.
Class: Metabolism > Carbohydrate metabolism

[Galactose degradation, Leloir pathway, galactose => alpha-D-glucose-1P (module M00632, partly present)]
Step 1: D-Galactose <=> alpha-D-Galactose (R10619, EC 5.1.3.3). Catalysed by aldose 1-epimerase: galM (CI789_12145).
Step 2: alpha-D-Galactose => alpha-D-Galactose 1-phosphate. ATP + alpha-D-Galactose <=> ADP + alpha-D-Galactose 1-phosphate (R01092, EC 2.7.1.6). Catalysed by galactokinase: CI789_12140.
Step 3: alpha-D-Galactose 1-phosphate + UDP-glucose <=> UDP-alpha-D-galactose + D-Glucose 1-phosphate. Reaction R00955. No gene is listed for this step.
Step 4: UDP-alpha-D-galactose <=> UDP-glucose. UDP-glucose <=> UDP-alpha-D-galactose (R00291, EC 5.1.3.2). Catalysed by UDP-glucose 4-epimerase: galE (CI789_04060).

[Further reactions]
  2-Dehydro-3-deoxy-D-galactonate => 2-Dehydro-3-deoxy-6-phospho-D-galactonate. ATP + 2-Dehydro-3-deoxy-D-galactonate <=> ADP + 2-Dehydro-3-deoxy-6-phospho-D-galactonate (R03387, EC 2.7.1.58). Catalysed by 2-dehydro-3-deoxygalactonokinase: CI789_02270.
  D-Tagatose 6-phosphate <=> D-Tagatose 1,6-bisphosphate. D-Tagatose 6-phosphate + ATP <=> D-Tagatose 1,6-bisphosphate + ADP (R03236, EC 2.7.1.11). Catalysed by 6-phosphofructokinase 1: pfkA (CI789_18125).
  D-Tagatose 6-phosphate <=> D-Tagatose 1,6-bisphosphate. CTP + D-Tagatose 6-phosphate <=> CDP + D-Tagatose 1,6-bisphosphate (R03237, EC 2.7.1.11). Catalysed by 6-phosphofructokinase 1: pfkA.
  D-Tagatose 6-phosphate <=> D-Tagatose 1,6-bisphosphate. UTP + D-Tagatose 6-phosphate <=> UDP + D-Tagatose 1,6-bisphosphate (R03238, EC 2.7.1.11). Catalysed by 6-phosphofructokinase 1: pfkA.
  D-Tagatose 6-phosphate <=> D-Tagatose 1,6-bisphosphate. ITP + D-Tagatose 6-phosphate <=> IDP + D-Tagatose 1,6-bisphosphate (R03239, EC 2.7.1.11). Catalysed by 6-phosphofructokinase 1: pfkA.
  Galactitol => Galactitol 1-phosphate. Galactitol + Protein N(pi)-phospho-L-histidine <=> Galactitol 1-phosphate + Protein histidine (R05570, EC 2.7.1.200). Catalysed by galactitol PTS system EIIA component: CI789_22825, CI789_05855; galactitol PTS system EIIB component: CI789_22820, CI789_05860; galactitol PTS system EIIC component: CI789_21455, CI789_22815, CI789_05865.
  Lactose => alpha-D-Glucose + D-Galactose. Lactose + H2O <=> alpha-D-Glucose + D-Galactose (R01678, EC 3.2.1.23). Catalysed by beta-galactosidase: lacZ (CI789_13845).
  alpha-D-Glucose <=> alpha-D-Glucose 6-phosphate. ATP + alpha-D-Glucose <=> ADP + alpha-D-Glucose 6-phosphate (R01786, EC 2.7.1.2). Catalysed by glucokinase: CI789_02125.
  Galactan => D-Galactose. Galactan + H2O <=> D-Galactose + Galactan (R01105, EC 3.2.1.23). Catalysed by beta-galactosidase: lacZ; beta-galactosidase: CI789_05190.
  alpha-D-Galactosyl-(1->3)-1D-myo-inositol <=> D-Galactose + myo-Inositol. alpha-D-Galactosyl-(1->3)-1D-myo-inositol + H2O <=> myo-Inositol + D-Galactose (R01194, EC 3.2.1.22). Catalysed by alpha-galactosidase: CI789_05010.
  Raffinose => Sucrose. Raffinose + H2O <=> D-Galactose + Sucrose (R01103, EC 3.2.1.22). Catalysed by alpha-galactosidase: CI789_05010.
  Sucrose => D-Glucose + D-Fructose. Sucrose + H2O <=> D-Fructose + D-Glucose (R00801, EC 3.2.1.26). Catalysed by beta-fructofuranosidase: CI789_09400, CI789_05115.
  Raffinose => Melibiose. Raffinose + H2O <=> Melibiose + D-Fructose (R02410, EC 3.2.1.26). Catalysed by beta-fructofuranosidase: CI789_09400, CI789_05115.
  Melibiose => D-Galactose + D-Glucose. Melibiose + H2O <=> D-Galactose + D-Glucose (R01101, EC 3.2.1.22). Catalysed by alpha-galactosidase: CI789_05010.
  Stachyose => D-Galactose + Raffinose. Stachyose + H2O <=> Raffinose + D-Galactose (R03634, EC 3.2.1.22). Catalysed by alpha-galactosidase: CI789_05010.
  Stachyose => D-Gal alpha 1->6D-Gal alpha 1->6D-Glucose. Stachyose + H2O <=> D-Gal alpha 1->6D-Gal alpha 1->6D-Glucose + D-Fructose (R03635, EC 3.2.1.26). Catalysed by beta-fructofuranosidase: CI789_09400, CI789_05115.
  D-Gal alpha 1->6D-Gal alpha 1->6D-Glucose => Melibiose + D-Galactose. D-Gal alpha 1->6D-Gal alpha 1->6D-Glucose + H2O <=> D-Galactose + Melibiose (R05549, EC 3.2.1.22). Catalysed by alpha-galactosidase: CI789_05010.
  D-Glucose 1-phosphate <=> UDP-glucose. UTP + D-Glucose 1-phosphate <=> Diphosphate + UDP-glucose (R00289, EC 2.7.7.9). Catalysed by UTP--glucose-1-phosphate uridylyltransferase: CI789_04055, galU (CI789_07150).
  3-beta-D-Galactosyl-sn-glycerol <=> Glycerol + D-Galactose. 3-beta-D-Galactosyl-sn-glycerol + H2O <=> D-Galactose + Glycerol (R01104, EC 3.2.1.22). Catalysed by alpha-galactosidase: CI789_05010.
  Epimelibiose <=> D-Mannose + D-Galactose. Epimelibiose + H2O <=> D-Mannose + D-Galactose (R01329, EC 3.2.1.22). Catalysed by alpha-galactosidase: CI789_05010.
  Melibiitol <=> D-Sorbitol + D-Galactose. Melibiitol + H2O <=> D-Sorbitol + D-Galactose (R02926, EC 3.2.1.22). Catalysed by alpha-galactosidase: CI789_05010.
